Glycerophospholipid metabolism in Devosia equisanguinis

Class: Membrane lipid metabolism. Proteins placed by automatic annotation (unreviewed entries).

Member: glycerol-3-phosphate dehydrogenase [NAD(P)(+)] (EC 1.1.1.94); glycerol-3-phosphate dehydrogenase (NAD(+)) (EC 1.1.1.8). Genes: gpsA (DEVEQU_01582, A0A3S4GH75)
  sn-glycerol 3-phosphate + NAD(+) = dihydroxyacetone phosphate + NADH + H(+) [RHEA:11092]
  sn-glycerol 3-phosphate + NADP(+) = dihydroxyacetone phosphate + NADPH + H(+) [RHEA:11096]
